chlorophyll cycle

Organism: Rosa multiflora
Source: RmultifloraCyc enzyme list, placed on PMN pathways by enzyme name (computationally predicted pathway/genome database)

Identifier: PWY-5068
Synonyms: chlorophyll b biosynthesis
Pathway class: Chlorophyll a Biosynthesis
Linked pathways: chlorophyll a -> chlorophyll a degradation I; phytyl diphosphate -> phytyl diphosphate biosynthesis; chlorophyllide a -> 3,8-divinyl-chlorophyllide a biosynthesis I (aerobic, light-dependent)
Evidence in the reference record: computational
References: PMID 9770552

Summary (from the reference record of this pathway):
General Information: Chlorophyll a (Chla) and chlorophyll b (Chlb) are the light harvesting pigments that function to capture photons and transfer them to the reaction centers. Chla and Chlb share the same structure except for the side chain at C-7 which is a methyl group in Chla and a formyl group in Chlb. Whereas the biosynthesis of Chla has been widely reported (see chlorophyll a biosynthesis I and chlorophyll a biosynthesis II), that of Chlb has been more elusive. Although it has long been known that Chla appears before Chlb when chlorophyll synthesis begins, little was known of the formation of the formyl group of Chlb. The discovery of the chlorophyllide a oxidase (CAO) showed that this enzyme was sufficient for the transition of a- to b-type chlorophyll pigments [PMID 10758481, 10468639]. The subsequent reduction of Chlb, back to Chla (and its hydrolysis to chlorophyllide a) suggested the existence of a cyclic pathway for chlorophylls interconversion [PMID 8576141, 16228557].

Reaction steps:
1. chlorophyllide b + phytyl diphosphate + 2 H+ => chlorophyll b + diphosphate (EC 2.5.1.62; RXN-7674)
   no enzyme is linked to this step in the database
   follows step 7
2. chlorophyll b + NAD(P)H => 71-hydroxychlorophyll a + NAD(P)+ (EC 1.1.1.294; RXN-7678)
   enzyme: chlorophyll b reductase, encoded by RMU_SC0000436.1_G000005, RMU_SC0006235.1_G000003, RMU_SC0001567.1_G000007, RMU_CO8036688.1_G000001, RMU_SC0003791.1_G000011
3. 71-hydroxychlorophyll a + 2 reduced ferredoxin [iron-sulfur] cluster + 2 H+ => chlorophyll a + 2 oxidized ferredoxin [iron-sulfur] cluster + H2O (EC 1.17.7.2; RXN-7679)
   enzyme: 71-hydroxychlorophyll a reductase, encoded by RMU_SC0002578.1_G000007, RMU_SSC0000234.1_G000008
4. chlorophyll a + diphosphate => chlorophyllide a + phytyl diphosphate + H+ (EC 2.5.1.62; RXN1F-66)
   enzyme: chlorophyll synthetase, encoded by RMU_CO8521225.1_G000001, RMU_SC0002882.1_G000008
5. chlorophyllide a + dioxygen + NADPH + H+ => 71-hydroxychlorophyllide a + H2O + NADP+ (EC 1.13.12.14; RXN-7676)
   enzyme: Chlorophyllide a oxygenase, encoded by RMU_SC0003139.1_G000003
6. 71-hydroxychlorophyllide a + dioxygen + NADPH + H+ => 71-dihydroxychlorophyllide a + H2O + NADP+ (EC 1.13.12.14; RXN-7677)
   enzyme: 71-hydroxychlorophyllide a monooxygenase, encoded by RMU_SC0003139.1_G000003
7. 71-dihydroxychlorophyllide a => chlorophyllide b + H2O (RXN-18400; spontaneous)

Genes (10): RMU_SC0000436.1_G000005, RMU_SC0006235.1_G000003, RMU_SC0001567.1_G000007, RMU_CO8036688.1_G000001, RMU_SC0003791.1_G000011, RMU_SC0002578.1_G000007, RMU_SSC0000234.1_G000008, RMU_CO8521225.1_G000001, RMU_SC0002882.1_G000008, RMU_SC0003139.1_G000003
